Nucleotide salvage pathway in Bacteroides neonati MS4
Subsystem of AGORA2 Bacteroides neonati MS4, a genome-scale metabolic model of Bacteroides neonati MS4, version 2.01. It holds 4 reactions and 3 genes.

- Adenine + 5-Phospho-alpha-D-ribose 1-diphosphate -> AMP + Diphosphate in the cytosol. Adenine Phosphoribosyltransferase (EC 2.4.2.7, 2.4.2.8), encoded by TY03_RS00150.
- Guanine + 5-Phospho-alpha-D-ribose 1-diphosphate -> GMP + Diphosphate in the cytosol. Guanine Phosphoribosyltransferase (EC 2.4.2.22, 2.4.2.7, 2.4.2.8), encoded by TY03_RS06495.
- Hypoxanthine + 5-Phospho-alpha-D-ribose 1-diphosphate -> IMP + Diphosphate in the cytosol. Hypoxanthine Phosphoribosyltransferase (Hypoxanthine) (EC 2.4.2.8), encoded by TY03_RS06495.
- 5-Phospho-alpha-D-ribose 1-diphosphate + uracil -> Diphosphate + UMP in the cytosol. uracil phosphoribosyltransferase (EC 2.4.2.9), encoded by TY03_RS01135 and unknown gene.

Genes: TY03_RS00150, TY03_RS06495, TY03_RS01135